# Basal transcription factors - Natronorubrum bangense
KEGG pathway nbg03022
Organism: Natronorubrum bangense (Prokaryotes > Archaea > Methanobacteriota > Natronorubrum)
Genes are placed on KEGG's reference pathway by orthology. The organism may not use every step.
Class: Genetic Information Processing > Transcription

Genes
- DV706_03295: transcription initiation factor IIB 2 [K03124]
- DV706_12190: transcription initiation factor IIB 3 [K03124]
- DV706_15045: transcription initiation factor IIB 2 [K03124]
- DV706_20050: transcription initiation factor IIB 3 [K03124]
- DV706_03635: transcription initiation factor IIB 3 [K03124]
- DV706_08025: transcription initiation factor IIB family protein [K03124]
- DV706_11530: transcription initiation factor IIB 2 [K03124]
- DV706_12890: transcription initiation factor IIB 2 [K03124]
- DV706_20615: transcription initiation factor IIB family protein [K03124]
- DV706_21335: TATA-box-binding protein [K03120]
- DV706_05875: TATA-box-binding protein [K03120]
- DV706_19200: TATA-box-binding protein [K03120]
- tfe (DV706_02740): transcription factor E [K03136]
- DV706_19790: DEAD/DEAH box helicase [K10843; EC 5.6.2.4]
- DV706_07655: ATP-dependent DNA helicase [K10844; EC 5.6.2.3]
- DV706_06780: ATP-dependent DNA helicase [K10844; EC 5.6.2.3]
